Organism: Tripterygium wilfordii
Source: MapMan bin assignment (PLAZA 5.0)

Genes assigned to this bin (2):
- TWI18G1220
- TWI36G0273

MapMan bin: Protein biosynthesis > ribosome biogenesis > rRNA biosynthesis > post-transcriptional rRNA modification > methylation > rRNA adenosine dimethylase (DIM1A)
Identifier: 17.1.1.2.1.1
Parent bin: Protein biosynthesis > ribosome biogenesis > rRNA biosynthesis > post-transcriptional rRNA modification > methylation
